L-tryptophan biosynthesis in Ramlibacter lithotrophicus

Class: Amino-acid biosynthesis. Proteins placed by automatic annotation (unreviewed entries).

Sub-pathway: L-tryptophan from chorismate
Step 1 of 5: anthranilate synthase (EC 4.1.3.27). Genes: trpE (RAMLITH_14370, A0A7X6I725)
  chorismate + L-glutamine = anthranilate + pyruvate + L-glutamate + H(+) [RHEA:21732]
Step 2 of 5: anthranilate phosphoribosyltransferase (EC 2.4.2.18). Genes: trpD (RAMLITH_14390, A0A7X6DH06)
  N-(5-phospho-beta-D-ribosyl)anthranilate + diphosphate = 5-phospho-alpha-D-ribose 1-diphosphate + anthranilate [RHEA:11768]
Step 3 of 5: phosphoribosylanthranilate isomerase (EC 5.3.1.24). Genes: trpF (RAMLITH_16435, A0A7X6DHU5)
  N-(5-phospho-beta-D-ribosyl)anthranilate = 1-(2-carboxyphenylamino)-1-deoxy-D-ribulose 5-phosphate [RHEA:21540]
Step 4 of 5: indole-3-glycerol-phosphate synthase (EC 4.1.1.48). Genes: trpC (RAMLITH_14395, A0A7X6DH24)
  1-(2-carboxyphenylamino)-1-deoxy-D-ribulose 5-phosphate + H(+) = (1S,2R)-1-C-(indol-3-yl)glycerol 3-phosphate + CO2 + H2O [RHEA:23476]
Step 5 of 5: tryptophan synthase (EC 4.2.1.20). Genes: trpB (RAMLITH_00370, A0A7X6DBR9), trpA (RAMLITH_16445, A0A7X6DHU2), trpB (RAMLITH_16440, A0A7X6DI22)
  (1S,2R)-1-C-(indol-3-yl)glycerol 3-phosphate + L-serine = D-glyceraldehyde 3-phosphate + L-tryptophan + H2O [RHEA:10532]
